Complex: Predicted complex PUF60-SREK1
Organism: Homo sapiens
Complex Portal accession: CPX-13498

Components:
- SREK1 (Splicing regulatory glutamine/lysine-rich protein 1, UniProt Q8WXA9)
- PUF60 (Poly(U)-binding-splicing factor PUF60, UniProt Q9UHX1)

hu.MAP: huMAP3_08265.1
Evidence: machine learning method evidence used in automatic assertion (ECO:0008004)